Amino sugar and nucleotide sugar metabolism - Proteiniborus sp. MB09-C3
KEGG pathway prom00520
Organism: Proteiniborus sp. MB09-C3 (Prokaryotes > Bacteria > Clostridia > Proteiniborus)
The steps and any description are KEGG's general ones. This genome's genes are matched to them by orthology.
Only part of this genome's gene assignments is listed here.
Class: Metabolism > Glycan biosynthesis and metabolism

[UDP-MurNAc biosynthesis, Fru-6P => UDP-MurNAc (module M00995, complete in this genome)]
1. D-Fructose 6-phosphate => D-Glucosamine 6-phosphate. L-Glutamine + D-Fructose 6-phosphate <=> L-Glutamate + D-Glucosamine 6-phosphate (R00768, EC 2.6.1.16). Catalysed by glutamine---fructose-6-phosphate transaminase (isomerizing): glmS (QO263_05940).
2. D-Glucosamine 6-phosphate <=> alpha-D-Glucosamine 1-phosphate. alpha-D-Glucosamine 1-phosphate <=> D-Glucosamine 6-phosphate (R02060, EC 5.4.2.10). Catalysed by phosphoglucosamine mutase: glmM (QO263_06330).
3. alpha-D-Glucosamine 1-phosphate => N-Acetyl-alpha-D-glucosamine 1-phosphate. Acetyl-CoA + alpha-D-Glucosamine 1-phosphate <=> CoA + N-Acetyl-alpha-D-glucosamine 1-phosphate (R05332, EC 2.3.1.157). Catalysed by bifunctional UDP-N-acetylglucosamine pyrophosphorylase / glucosamine-1-phosphate N-acetyltransferase: glmU (QO263_04805).
4. N-Acetyl-alpha-D-glucosamine 1-phosphate => UDP-N-acetyl-alpha-D-glucosamine. UTP + N-Acetyl-alpha-D-glucosamine 1-phosphate <=> Diphosphate + UDP-N-acetyl-alpha-D-glucosamine (R00416, EC 2.7.7.23). Catalysed by bifunctional UDP-N-acetylglucosamine pyrophosphorylase / glucosamine-1-phosphate N-acetyltransferase: glmU.
5. UDP-N-acetyl-alpha-D-glucosamine => UDP-N-acetyl-3-(1-carboxyvinyl)-D-glucosamine. Phosphoenolpyruvate + UDP-N-acetyl-alpha-D-glucosamine <=> UDP-N-acetyl-3-(1-carboxyvinyl)-D-glucosamine + Orthophosphate (R00660, EC 2.5.1.7). Catalysed by UDP-N-acetylglucosamine 1-carboxyvinyltransferase: murA (QO263_00190).
6. UDP-N-acetyl-3-(1-carboxyvinyl)-D-glucosamine => UDP-N-acetylmuramate. UDP-N-acetylmuramate + NAD+ <=> UDP-N-acetyl-3-(1-carboxyvinyl)-D-glucosamine + NADH + H+ (R03191, EC 1.3.1.98). Catalysed by UDP-N-acetylmuramate dehydrogenase: murB (QO263_07385). Alternatively: UDP-N-acetylmuramate + NADP+ <=> UDP-N-acetyl-3-(1-carboxyvinyl)-D-glucosamine + NADPH + H+ (R03192, EC 1.3.1.98). Catalysed by UDP-N-acetylmuramate dehydrogenase: murB.

[UDP-Glc biosynthesis, Glc => UDP-Glc (module M00549, complete in this genome)]
1. alpha-D-Glucose => alpha-D-Glucose 6-phosphate. ATP + alpha-D-Glucose <=> ADP + alpha-D-Glucose 6-phosphate (R01786, EC 2.7.1.2). Catalysed by glucokinase: QO263_05260.
2. alpha-D-Glucose 6-phosphate <=> D-Glucose 1-phosphate. D-Glucose 1-phosphate <=> alpha-D-Glucose 6-phosphate (R00959, EC 5.4.2.2). Catalysed by phosphoglucomutase: QO263_18555.
3. D-Glucose 1-phosphate <=> UDP-glucose. UTP + D-Glucose 1-phosphate <=> Diphosphate + UDP-glucose (R00289, EC 2.7.7.9). Catalysed by UTP--glucose-1-phosphate uridylyltransferase: galU (QO263_18630).

[UDP-Gal biosynthesis, Gal => UDP-Gal (module M00554, complete in this genome)]
1. alpha-D-Galactose => alpha-D-Galactose 1-phosphate. ATP + alpha-D-Galactose <=> ADP + alpha-D-Galactose 1-phosphate (R01092, EC 2.7.1.6). Catalysed by galactokinase: QO263_16255.
2. alpha-D-Galactose 1-phosphate <=> UDP-alpha-D-galactose. UDP-glucose + alpha-D-Galactose 1-phosphate <=> D-Glucose 1-phosphate + UDP-alpha-D-galactose (R00955, EC 2.7.7.12). Catalysed by UDPglucose--hexose-1-phosphate uridylyltransferase: galT (QO263_16260).

[Further reactions]
  UDP-glucose <=> UDP-alpha-D-galactose (R00291, EC 5.1.3.2). Catalysed by UDP-glucose 4-epimerase: galE (QO263_10805).
  D-Glucosamine 6-phosphate => D-Fructose 6-phosphate. D-Glucosamine 6-phosphate + H2O <=> D-Fructose 6-phosphate + Ammonia (R00765, EC 3.5.99.6). Catalysed by glucosamine-6-phosphate deaminase: nagB (QO263_00600).
  UDP-N-acetyl-alpha-D-glucosamine <=> UDP-N-acetyl-D-galactosamine (R00418, EC 5.1.3.7). Catalysed by UDP-N-acetylglucosamine/UDP-N-acetyl-alpha-D-glucosaminouronate 4-epimerase: QO263_13720.
  UDP-N-acetyl-alpha-D-glucosamine <=> UDP-N-acetyl-D-mannosamine (R00420, EC 5.1.3.14). Catalysed by UDP-N-acetylglucosamine 2-epimerase (non-hydrolysing): wecB (QO263_00310).
  N-Acetyl-D-glucosamine 6-phosphate => D-Glucosamine 6-phosphate. N-Acetyl-D-glucosamine 6-phosphate + H2O <=> D-Glucosamine 6-phosphate + Acetate (R02059, EC 3.5.1.25). Catalysed by N-acetylglucosamine-6-phosphate deacetylase: nagA (QO263_17695), nagA (QO263_18700).
  N-Acetyl-D-glucosamine => N-Acetyl-D-glucosamine 6-phosphate. Protein N(pi)-phospho-L-histidine + N-Acetyl-D-glucosamine <=> Protein histidine + N-Acetyl-D-glucosamine 6-phosphate (R05199, EC 2.7.1.193). Catalysed by sugar PTS system EIIA component: QO263_03480.
  Chitobiose => N-Acetyl-D-glucosamine. Chitobiose + H2O <=> 2 N-Acetyl-D-glucosamine (R00022, EC 3.2.1.52). Catalysed by beta-N-acetylhexosaminidase: nagZ (QO263_06425).
  N-Acetylmuramate => N-Acetylmuramic acid 6-phosphate. N-Acetylmuramate + Protein N(pi)-phospho-L-histidine <=> N-Acetylmuramic acid 6-phosphate + Protein histidine (R08559, EC 2.7.1.192). Catalysed by sugar PTS system EIIA component: QO263_03480.
  alpha-D-Glucose 6-phosphate <=> beta-D-Fructose 6-phosphate (R02740, EC 5.3.1.9). Catalysed by glucose-6-phosphate isomerase: QO263_04765.
  alpha-D-Glucose 6-phosphate <=> D-Fructose 6-phosphate (R13199, EC 5.3.1.9). Catalysed by glucose-6-phosphate isomerase: QO263_04765.
  D-Glucose => alpha-D-Glucose 6-phosphate. Protein N(pi)-phospho-L-histidine + D-Glucose <=> Protein histidine + alpha-D-Glucose 6-phosphate (R02738, EC 2.7.1.199). Catalysed by sugar PTS system EIIA component: QO263_03480; maltose/glucose PTS system EIICB component: QO263_18715.

[Modules complete in this genome]
  UDP-Glc biosynthesis, Glc => UDP-Glc (M00549)
  UDP-Gal biosynthesis, Gal => UDP-Gal (M00554)
  UDP-GlcNAc biosynthesis, prokaryotes, Fru-6P => UDP-GlcNAc (M00909)
  UDP-MurNAc biosynthesis, Fru-6P => UDP-MurNAc (M00995)
